Organism: Horticoccus luteus. Proteins placed by automatic annotation (unreviewed entries).

Sub-pathway: D-alanine from L-alanine
Step 1 of 1: alanine racemase (EC 5.1.1.1). Genes: alr (K0B96_07610, A0A8F9TZ79)
  L-alanine = D-alanine [RHEA:20249]

Pathway: D-alanine biosynthesis (amino-acid biosynthesis) in Horticoccus luteus.
